Inflammasomes

Organism: Sus scrofa
Source: Reactome R-SSC-622312

Inferred computationally, by protein orthology, from the curated human pathway; names of forms and residue numbers follow that pathway's proteins.

References, PMID: 12620239, 17164409, 19120479, 19302049, 20303873, 17186029, 15162420, 19120480

Part of: Nucleotide-binding domain, leucine rich repeat containing receptor (NLR) signaling pathways
Child pathways:
- The NLRP3 inflammasome

Participating genes (sub-pathways included) (8): A0A287BCA6, HSP90AB1, NLRP3, P2RX7, PANX1, SUGT1, TXN, TXNIP